Organism: Corythaixoides concolor. Proteins placed by automatic annotation (unreviewed entries).

Sub-pathway: glutathione from L-cysteine and L-glutamate
Step 1 of 2: glutamate--cysteine ligase (EC 6.3.2.2). Genes: Gclc (CORCON_R14771, A0A7L0FWT8)
  L-cysteine + L-glutamate + ATP = gamma-L-glutamyl-L-cysteine + ADP + phosphate + H(+) [RHEA:13285]
Step 2 of 2: glutathione synthase (EC 6.3.2.3). Genes: Gss (CORCON_R14104, A0A7L0F7B6)
  gamma-L-glutamyl-L-cysteine + glycine + ATP = glutathione + ADP + phosphate + H(+) [RHEA:13557]
  gamma-L-glutamyl-(2S)-2-aminobutanoate + glycine + ATP = ophthalmate + ADP + phosphate + H(+) [RHEA:72075]

Not placed at a step:
Other members. Genes: Gclm (CORCON_R03091, A0A7L0F2E2)

Pathway: glutathione biosynthesis (sulfur metabolism) in Corythaixoides concolor.
